DTTP biosynthesis in Comamonas aquatica DA1877

Class: Pyrimidine metabolism. Proteins placed by automatic annotation (unreviewed entries).

Member: thymidylate synthase (EC 2.1.1.45). Genes: thyA (AX13_16715, A0A014P321)
  dUMP + (6R)-5,10-methylene-5,6,7,8-tetrahydrofolate = 7,8-dihydrofolate + dTMP [RHEA:12104]
